Purine and Pyrimidine Biosynthesis in Pasteurella bettyae CCUG 2042
Subsystem of EMBL GEMs Pasteurella bettyae CCUG 2042, a genome-scale metabolic model of Pasteurella bettyae CCUG 2042. It holds 23 reactions and 19 genes.
The model file names no subsystems; reactions are grouped by the subsystem or pathway that their identifiers have in BiGG, VMH, KEGG or MetaCyc, so a group may be only a fragment of its pathway.

1. Adenylosuccinate synthase, EC 6.3.4.4
   L-Aspartate + GTP + IMP -> N6-(1,2-Dicarboxyethyl)-AMP + GDP + 2 H+ + Phosphate  (cytosol)
   Genes: WP_005761610.1

2. Adenylsuccinate lyase, EC 4.3.2.2
   N6-(1,2-Dicarboxyethyl)-AMP <-> AMP + Fumarate  (cytosol)
   Genes: WP_005758396.1

3. Adenylosuccinate lyase, EC 4.3.2.2
   (S)-2-[5-Amino-1-(5-phospho-D-ribosyl)imidazole-4-carboxamido]succinate <-> 5-Amino-1-(5-Phospho-D-ribosyl)imidazole-4-carboxamide + Fumarate  (cytosol)
   Genes: WP_005758396.1

4. Phosphoribosylaminoimidazolecarboxamide formyltransferase, EC 2.1.2.3
   10-Formyltetrahydrofolate + 5-Amino-1-(5-Phospho-D-ribosyl)imidazole-4-carboxamide <-> 5-Formamido-1-(5-phospho-D-ribosyl)imidazole-4-carboxamide + 5,6,7,8-Tetrahydrofolate  (cytosol)
   Genes: WP_005760154.1

5. IMP cyclohydrolase, EC 3.5.4.10
   H2O + IMP <-> 5-Formamido-1-(5-phospho-D-ribosyl)imidazole-4-carboxamide  (cytosol)
   Genes: WP_005760154.1

6. Phosphoribosylglycinamide formyltransferase, EC 2.1.2.2
   10-Formyltetrahydrofolate + N1-(5-Phospho-D-ribosyl)glycinamide <-> N2-Formyl-N1-(5-phospho-D-ribosyl)glycinamide + H+ + 5,6,7,8-Tetrahydrofolate  (cytosol)
   Genes: WP_005761522.1

7. Phosphoribosylformylglycinamidine synthase, EC 6.3.5.3
   ATP + N2-Formyl-N1-(5-phospho-D-ribosyl)glycinamide + L-Glutamine + H2O -> ADP + 2-(Formamido)-N1-(5-phospho-D-ribosyl)acetamidine + L-Glutamate + H+ + Phosphate  (cytosol)
   Genes: WP_005759839.1

8. Phosphoribosylaminoimidazole synthase, EC 6.3.3.1
   ATP + 2-(Formamido)-N1-(5-phospho-D-ribosyl)acetamidine -> ADP + 5-amino-1-(5-phospho-D-ribosyl)imidazole + 2 H+ + Phosphate  (cytosol)
   Genes: WP_005761614.1

9. Phosphoribosylaminoimidazole carboxylase, EC 6.3.4.18
   5-amino-1-(5-phospho-D-ribosyl)imidazole + ATP + Bicarbonate -> 5-phosphoribosyl-5-carboxyaminoimidazole + ADP + H+ + Phosphate  (cytosol)
   Genes: WP_005759160.1

10. Phosphoribosylaminoimidazole carboxylase (mutase rxn), EC 5.4.99.18
   5-amino-1-(5-phospho-D-ribosyl)imidazole-4-carboxylate <-> 5-phosphoribosyl-5-carboxyaminoimidazole  (cytosol)
   Genes: WP_005759042.1

11. Aspartate carbamoyltransferase, EC 2.1.3.2
   L-Aspartate + Carbamoyl phosphate -> N-Carbamoyl-L-aspartate + H+ + Phosphate  (cytosol)

12. Dihydroorotase, EC 3.5.2.3
   (S)-Dihydroorotate + H2O <-> N-Carbamoyl-L-aspartate + H+  (cytosol)

13. CTP synthase (glutamine), EC 6.3.4.2
   ATP + L-Glutamine + H2O + UTP -> ADP + CTP + L-Glutamate + 2 H+ + Phosphate  (cytosol)
   Genes: WP_005761699.1

14. Dihydoorotic acid dehydrogenase (quinone8)
   (S)-Dihydroorotate + Ubiquinone-8 -> Orotate + Ubiquinol-8  (cytosol)
   Genes: WP_005759273.1

15. Orotate phosphoribosyltransferase, EC 2.4.2.10
   Orotidine 5'-phosphate + Diphosphate <-> Orotate + 5-Phospho-alpha-D-ribose 1-diphosphate  (cytosol)
   Genes: WP_005761753.1

16. Glutamine phosphoribosyldiphosphate amidotransferase, EC 2.4.2.14
   L-Glutamine + H2O + 5-Phospho-alpha-D-ribose 1-diphosphate -> L-Glutamate + Diphosphate + 5-Phospho-beta-D-ribosylamine  (cytosol)
   Genes: WP_005759083.1

17. Phosphoribosylglycinamide synthase, EC 6.3.4.13
   ATP + Glycine + 5-Phospho-beta-D-ribosylamine <-> ADP + N1-(5-Phospho-D-ribosyl)glycinamide + H+ + Phosphate  (cytosol)
   Genes: WP_005760022.1

18. GAR transformylase-T, EC 2.1.2.-
   ATP + Formate + N1-(5-Phospho-D-ribosyl)glycinamide -> ADP + N2-Formyl-N1-(5-phospho-D-ribosyl)glycinamide + H+ + Phosphate  (cytosol)
   Genes: WP_005758571.1

19. Dihydroorotic acid (menaquinone-8)
   (S)-Dihydroorotate + Menaquinone 8 -> Menaquinol 8 + Orotate  (cytosol)
   Genes: WP_005759273.1

20. IMP dehydrogenase, EC 1.1.1.205
   H2O + IMP + NAD+ -> H+ + NADH + Xanthosine 5'-phosphate  (cytosol)
   Genes: WP_005760340.1

21. GMP synthase, EC 6.3.5.2
   ATP + L-Glutamine + H2O + Xanthosine 5'-phosphate -> AMP + L-Glutamate + GMP + 2 H+ + Diphosphate  (cytosol)
   Genes: WP_005760324.1

22. Orotidine-5'-phosphate decarboxylase, EC 4.1.1.23
   H+ + Orotidine 5'-phosphate -> CO2 + UMP  (cytosol)
   Genes: WP_005760692.1

23. Phosphoribosylaminoimidazolesuccinocarboxamide synthase, EC 6.3.2.6
   5-amino-1-(5-phospho-D-ribosyl)imidazole-4-carboxylate + L-Aspartate + ATP -> (S)-2-[5-Amino-1-(5-phospho-D-ribosyl)imidazole-4-carboxamido]succinate + ADP + H+ + Phosphate  (cytosol)
   Genes: WP_005760528.1 or WP_005760687.1

Genes: WP_005758396.1, WP_005761610.1, WP_005760154.1, WP_005759160.1, WP_005759042.1, WP_005761699.1, WP_005759273.1, WP_005761522.1, WP_005758571.1, WP_005759083.1, WP_005760324.1, WP_005760340.1, WP_005760692.1, WP_005761753.1, WP_005760022.1, WP_005761614.1, WP_005760528.1, WP_005760687.1, WP_005759839.1